Valine, leucine and isoleucine degradation in Agromyces aureus AR33
Subsystem of EMBL GEMs Agromyces aureus AR33, a genome-scale metabolic model of Agromyces aureus AR33. It holds 4 reactions and 2 genes.
The model file names no subsystems; reactions are grouped by the subsystem or pathway that their identifiers have in BiGG, VMH, KEGG or MetaCyc, so a group may be only a fragment of its pathway.

1. 3-hydroxyacyl-CoA dehydratase (3-hydroxyisobutyryl-CoA) (mitochondria), EC 4.2.1.17
   H2O + 2-Methylprop-2-enoyl-CoA => (S)-3-Hydroxyisobutyryl-CoA  (cytosol)

2. 2 Methylprop 2 enoyl CoA  2 Methylbut 2 enoyl CoA, EC 4.2.1.17
   H2O + Trans-2-Methylbut-2-enoyl-CoA <=> (S)-3-Hydroxy-2-methylbutyryl-CoA  (cytosol)
   Genes: WP_084003440.1

3. 3 hydroxyacyl CoA dehydrogenase  2 Methylacetoacetyl CoA, EC 1.1.1.35
   NAD+ + (S)-3-Hydroxy-2-methylbutyryl-CoA <=> H+ + NADH + 2-Methyl-3-acetoacetyl-CoA  (cytosol)

4. 2-Methylacetyl-CoA thiolase, EC 2.3.1.9
   CoA + 2-Methyl-3-acetoacetyl-CoA => Acetyl-CoA + Propanoyl-CoA  (cytosol)
   Genes: WP_067875331.1